A KEGG organism pathway
Organism: Sciurus carolinensis (gray squirrel) (Eukaryotes > Animals > Mammals > Rodents)
Genes are placed on KEGG's reference pathway by orthology. The organism may not use every step.

Interactions and regulation (reference wiring, genes placed by orthology):
- Triiodothyronine indirectly inhibits Prkaa2 group (Prkaa2, Prkaa1, Prkab2, Prkab1, Prkag3, Prkag1, Prkag2).
- Prkaa2 group indirectly inhibits L-Noradrenaline.
- L-Noradrenaline activates Adrb3.
- Adrb3 activates Gnas/124978161 [GNAS].
- Gnas/124978161 [GNAS] activates Adcy1 group (Adcy1, Adcy2, Adcy3, Adcy4, Adcy5, Adcy6, Adcy7, Adcy8, Adcy9, Adcy10, 124989568 [ADCY10]).
- Adcy1 group activates 3',5'-Cyclic AMP.
- 3',5'-Cyclic AMP activates Prkaca/Prkacb.
- Prkaca/Prkacb activates Plin1, Lipe, Creb1 group (Creb1, Creb3l1, Creb3, Creb3l3, Creb3l4, Creb3l2, Creb5), Kdm3a/Kdm3b and Map3k5 by phosphorylation.
- Map3k5 activates Map2k3 by phosphorylation.
- Map2k3 activates Mapk12 group (Mapk12, Mapk11, Mapk14, Mapk13, 124978202 [P38]) by phosphorylation.
- Mapk12 group activates Ppargc1a and Atf2 by phosphorylation.
- Ppargc1a induces expression of Ucp1.
- Atf2 induces expression of Ppargc1a, Fgf21, Znf516 and Ucp1.
- Znf516 binds Kdm1a.
- Kdm3a/Kdm3b binds Smarca2 group (Smarca2, Smarca4, Smarcb1, Smarcc1, Smarcc2, Smarcd2, Smarcd1, Smarcd3, Smarce1, Actb, Actg1, Actl6a, Actl6b, Arid1a, Arid1b, Dpf1, Dpf3, 124958454 [ACTB_G1], 124971792 [ACTB_G1], 124976675 [ACTB_G1], 124982432 [ACTB_G1], 124984855 [ACTB_G1]) and Pparg.
- Kdm3a/Kdm3b induces expression of Ucp1.
- Smarca2 group binds Pparg.
- Creb1 group induces expression of Znf516 and Ucp1.
- Plin1 acts indirectly on Lipe.
- Anandamide activates Cnr1.
- Cnr1 inhibits Adcy1 group.
- 2-Arachidonoylglycerol activates Cnr1.
- Prdm16 binds Znf516 and Kdm1a.
- Nicotine indirectly inhibits Prkaa2 group.
- Estradiol-17beta indirectly inhibits Prkaa2 group.
- Gcg indirectly inhibits Prkaa2 group.
- Bmp8b/124966934 [BMP8] indirectly inhibits Prkaa2 group.
- Fatty acid activates Ucp1.
- Fgf21 activates Fgfr1.
- Fgfr1 activates Frs2.
- Frs2 activates Grb2.
- Grb2 activates Sos1/Sos2/124974041 [SOS].
- Sos1/Sos2/124974041 [SOS] activates Hras group (Hras, Kras, Nras, 124991017 [KRAS]).
- Hras group indirectly activates Rps6ka6 group (Rps6ka6, Rps6ka3, Rps6ka1, Rps6ka2).
- Rps6ka6 group inhibits Tsc1/Tsc2 by phosphorylation.
- Tsc1/Tsc2 inhibits Rheb.
- Rheb activates Rptor, Mtor and Mlst8.
- Mtor binds Mlst8.
- Mtor activates Rps6kb2/Rps6kb1 by phosphorylation.
- Rps6kb2/Rps6kb1 activates 124965292 [RP-S6e]/124993452 [RP-S6e] by phosphorylation.
- 124965292 [RP-S6e]/124993452 [RP-S6e] induces expression of Ucp1 and Fgf21.
- Rptor binds Mtor.
- Klb binds Fgfr1.
- Npr1 activates 3',5'-Cyclic GMP.
- 3',5'-Cyclic GMP activates Prkg1.
- Prkg1 activates Plin1, Lipe and Mapk12 group by phosphorylation.
- Akt1s1 inhibits Rptor and Mtor.

Genes:
- Sdha (124986669): succinate dehydrogenase [ubiquinone] flavoprotein subunit, mitochondrial [K00234; EC 1.3.5.1]
- Sdhb (124994572): succinate dehydrogenase [ubiquinone] iron-sulfur subunit, mitochondrial [K00235; EC 1.3.5.1]
- Sdhc (124961406): succinate dehydrogenase (ubiquinone) cytochrome b560 subunit [K00236]
- Sdhd (124958779): succinate dehydrogenase (ubiquinone) membrane anchor subunit [K00237]
- 124967159: cytochrome b-c1 complex subunit Rieske, mitochondrial [K00411; EC 7.1.1.8]
- 124976441: ubiquinol-cytochrome c reductase cytochrome c1 subunit [K00413]
- 124993792: cytochrome b-c1 complex subunit 1, mitochondrial isoform X1 [K00414]
- 124969833: cytochrome b-c1 complex subunit 2, mitochondrial [K00415]
- 124985946: cytochrome b-c1 complex subunit 2, mitochondrial-like [K00415]
- 124976494: ubiquinol-cytochrome c reductase subunit 6 [K00416]
- 124960250: ubiquinol-cytochrome c reductase subunit 7 [K00417]
- 124963228: ubiquinol-cytochrome c reductase subunit 7 [K00417]
- 124986976: ubiquinol-cytochrome c reductase subunit 8 [K00418]
- 124991001: ubiquinol-cytochrome c reductase subunit 9 [K00419]
- 124969484: ubiquinol-cytochrome c reductase subunit 10 [K00420]
- Mgll (124971091): monoglyceride lipase isoform X1 [K01054; EC 3.1.1.23]
- Acsl4 (124972059): long-chain-fatty-acid--CoA ligase 4 isoform X1 [K01897; EC 6.2.1.3]
- Acsl3 (124979847): fatty acid CoA ligase Acsl3 [K01897; EC 6.2.1.3]
- Acsl1 (124982371): long-chain-fatty-acid--CoA ligase 1 isoform X1 [K01897; EC 6.2.1.3]
- Acsl5 (124984668): long-chain-fatty-acid--CoA ligase 5 isoform X1 [K01897; EC 6.2.1.3]
- Acsl6 (124986745): long-chain-fatty-acid--CoA ligase 6 isoform X1 [K01897; EC 6.2.1.3]
- Atp5pb (124984257): F-type H+-transporting ATPase subunit b [K02127]
- 124961875: F-type H+-transporting ATPase subunit c [K02128]
- Atp5mc3 (124979929): F-type H+-transporting ATPase subunit c [K02128]
- Atp5mc1 (124980241): F-type H+-transporting ATPase subunit c [K02128]
- Atp5mc2 (124983026): F-type H+-transporting ATPase subunit c [K02128]
- 124994886: F-type H+-transporting ATPase subunit c [K02128]
- Atp5me (124994530): F-type H+-transporting ATPase subunit e [K02129]
- Atp5mf (124970010): F-type H+-transporting ATPase subunit f [K02130]
- Atp5pf (124992905): F-type H+-transporting ATPase subunit 6 [K02131]
- Atp5f1a (124965845): F-type H+-transporting ATPase subunit alpha [K02132]
- 124988623: F-type H+-transporting ATPase subunit alpha [K02132]
- Atp5f1b (124983743): ATP synthase subunit beta, mitochondrial [K02133; EC 7.1.2.2]
- Atp5f1d (124968690): F-type H+-transporting ATPase subunit delta [K02134]
- Atp5f1e (124978256): F-type H+-transporting ATPase subunit epsilon [K02135]
- Atp5f1c (124961688): F-type H+-transporting ATPase subunit gamma [K02136]
- Atp5po (124993299): F-type H+-transporting ATPase subunit O [K02137]
- 124958764: F-type H+-transporting ATPase subunit d [K02138]
- Atp5pd (124980569): F-type H+-transporting ATPase subunit d [K02138]
- 124981013: protoheme IX farnesyltransferase, mitochondrial isoform X1 [K02257; EC 2.5.1.141]
- 124979630: cytochrome c oxidase assembly protein subunit 11 [K02258]
- Cox15 (124984621): cytochrome c oxidase assembly protein COX15 homolog isoform X1 [K02259; EC 1.17.99.9]
- 124992933: cytochrome c oxidase assembly protein subunit 17 [K02260]
- 124967440: cytochrome c oxidase subunit 4 [K02263]
- 124977244: cytochrome c oxidase subunit 4 [K02263]
- 124959708: cytochrome c oxidase subunit 5a [K02264]
- 124977063: cytochrome c oxidase subunit 5a [K02264]
- 124963339: cytochrome c oxidase subunit 5b [K02265]
- 124970560: cytochrome c oxidase subunit 6a [K02266]
- 124991034: cytochrome c oxidase subunit 6a [K02266]
- 124966431: cytochrome c oxidase subunit 6b [K02267]
- 124966941: cytochrome c oxidase subunit 6b [K02267]
- 124979836: cytochrome c oxidase subunit 6b [K02267]
- 124961590: cytochrome c oxidase subunit 6c [K02268]
- 124979038: cytochrome c oxidase subunit 6c [K02268]
- 124984069: cytochrome c oxidase subunit 6c [K02268]
- Cox7a2l (124963329): cytochrome c oxidase subunit 7a [K02270]
- 124966433: cytochrome c oxidase subunit 7a [K02270]
- 124988296: cytochrome c oxidase subunit 7a [K02270]
- 124972073: cytochrome c oxidase subunit 7b [K02271]
- 124978951: cytochrome c oxidase subunit 7b [K02271]
- 124994104: cytochrome c oxidase subunit 7b [K02271]
- 124980275: cytochrome c oxidase subunit 7c [K02272]
- 124980291: cytochrome c oxidase subunit 7c [K02272]
- 124986386: cytochrome c oxidase subunit 7c [K02272]
- 124986478: cytochrome c oxidase subunit 7c [K02272]
- 124987029: cytochrome c oxidase subunit 7c [K02272]
- 124959872: cytochrome c oxidase subunit 8 [K02273]
- Hras (124958599): GTPase HRas isoform X1 [K02833]
- 124965292: 40S ribosomal protein S6-like [K02991]
- 124993452: LOW QUALITY PROTEIN: 40S ribosomal protein S6-like [K02991]
- Sos1 (124963384): son of sevenless [K03099]
- 124974041: son of sevenless [K03099]
- Sos2 (124977045): son of sevenless [K03099]
- Ndufs1 (124979719): NADH-ubiquinone oxidoreductase 75 kDa subunit, mitochondrial [K03934; EC 7.1.1.2]
- Ndufs2 (124994753): NADH dehydrogenase [ubiquinone] iron-sulfur protein 2, mitochondrial [K03935; EC 7.1.1.2]
- Ndufs3 (124958469): NADH dehydrogenase [ubiquinone] iron-sulfur protein 3, mitochondrial [K03936; EC 7.1.1.2]
- Ndufs4 (124987567): NADH dehydrogenase (ubiquinone) Fe-S protein 4 [K03937]
- Ndufs5 (124992960): NADH dehydrogenase (ubiquinone) Fe-S protein 5 [K03938]
- Ndufs6 (124987606): NADH dehydrogenase (ubiquinone) Fe-S protein 6 [K03939]
- Ndufs7 (124968482): NADH dehydrogenase [ubiquinone] iron-sulfur protein 7, mitochondrial [K03940; EC 7.1.1.2]
- Ndufs8 (124958631): NADH dehydrogenase [ubiquinone] iron-sulfur protein 8, mitochondrial isoform X1 [K03941; EC 7.1.1.2]
- Ndufv1 (124960411): NADH dehydrogenase [ubiquinone] flavoprotein 1, mitochondrial [K03942; EC 7.1.1.2]
- Ndufv2 (124965286): NADH dehydrogenase [ubiquinone] flavoprotein 2, mitochondrial [K03943; EC 7.1.1.2]
- Ndufv3 (124993284): NADH dehydrogenase (ubiquinone) flavoprotein 3 [K03944]
- 124962734: NADH dehydrogenase (ubiquinone) 1 alpha subcomplex subunit 1 [K03945]
- Ndufa1 (124971899): NADH dehydrogenase (ubiquinone) 1 alpha subcomplex subunit 1 [K03945]
- 124980697: NADH dehydrogenase (ubiquinone) 1 alpha subcomplex subunit 1 [K03945]
- Ndufa2 (124986769): NADH dehydrogenase (ubiquinone) 1 alpha subcomplex subunit 2 [K03946]
- Ndufa3 (124967150): NADH dehydrogenase (ubiquinone) 1 alpha subcomplex subunit 3 [K03947]
- 124958341: NADH dehydrogenase (ubiquinone) 1 alpha subcomplex subunit 4 [K03948]
- 124966837: NADH dehydrogenase (ubiquinone) 1 alpha subcomplex subunit 4 [K03948]
- 124972400: NADH dehydrogenase (ubiquinone) 1 alpha subcomplex subunit 4 [K03948]
- Coxfa4l2 (124983813): NADH dehydrogenase (ubiquinone) 1 alpha subcomplex subunit 4 [K03948]
- 124989721: NADH dehydrogenase (ubiquinone) 1 alpha subcomplex subunit 4 [K03948]
- Coxfa4 (124991046): NADH dehydrogenase (ubiquinone) 1 alpha subcomplex subunit 4 [K03948]
- Ndufa5 (124991763): NADH dehydrogenase (ubiquinone) 1 alpha subcomplex subunit 5 [K03949]
- 124993505: NADH dehydrogenase (ubiquinone) 1 alpha subcomplex subunit 5 [K03949]
- Ndufa6 (124982312): NADH dehydrogenase (ubiquinone) 1 alpha subcomplex subunit 6 [K03950]
- Ndufa7 (124968718): NADH dehydrogenase (ubiquinone) 1 alpha subcomplex subunit 7 [K03951]
- Ndufa8 (124964968): NADH dehydrogenase (ubiquinone) 1 alpha subcomplex subunit 8 [K03952]
- 124985829: NADH dehydrogenase (ubiquinone) 1 alpha subcomplex subunit 8 [K03952]
- Ndufa9 (124983572): NADH dehydrogenase (ubiquinone) 1 alpha subcomplex subunit 9 [K03953]
- Ndufa10 (124979118): NADH dehydrogenase (ubiquinone) 1 alpha subcomplex subunit 10 [K03954]
- Ndufab1 (124970777): NADH dehydrogenase (ubiquinone) 1 alpha/beta subcomplex 1, acyl-carrier protein [K03955]
- 124972499: NADH dehydrogenase (ubiquinone) 1 alpha/beta subcomplex 1, acyl-carrier protein [K03955]
- 124986398: NADH dehydrogenase (ubiquinone) 1 alpha/beta subcomplex 1, acyl-carrier protein [K03955]
- Ndufa11 (124968683): NADH dehydrogenase (ubiquinone) 1 alpha subcomplex subunit 11 [K03956]
- Ndufb1 (124977589): NADH dehydrogenase (ubiquinone) 1 beta subcomplex subunit 1 [K03957]
- Ndufb2 (124990972): NADH dehydrogenase (ubiquinone) 1 beta subcomplex subunit 2 [K03958]
- Ndufb3 (124980197): NADH dehydrogenase (ubiquinone) 1 beta subcomplex subunit 3 [K03959]
- Ndufb4 (124992578): NADH dehydrogenase (ubiquinone) 1 beta subcomplex subunit 4 [K03960]
- 124982958: NADH dehydrogenase (ubiquinone) 1 beta subcomplex subunit 5 [K03961]
- 124983344: NADH dehydrogenase (ubiquinone) 1 beta subcomplex subunit 5 [K03961]
- 124987541: NADH dehydrogenase (ubiquinone) 1 beta subcomplex subunit 5 [K03961]
- Ndufb5 (124992876): NADH dehydrogenase (ubiquinone) 1 beta subcomplex subunit 5 [K03961]
- Ndufb6 (124964468): NADH dehydrogenase (ubiquinone) 1 beta subcomplex subunit 6 [K03962]
- Ndufb7 (124968580): NADH dehydrogenase (ubiquinone) 1 beta subcomplex subunit 7 [K03963]
- Ndufb8 (124984628): NADH dehydrogenase (ubiquinone) 1 beta subcomplex subunit 8 [K03964]
- Ndufb9 (124962972): NADH dehydrogenase (ubiquinone) 1 beta subcomplex subunit 9 [K03965]
- Ndufb10 (124970425): NADH dehydrogenase (ubiquinone) 1 beta subcomplex subunit 10 [K03966]
- 124981096: NADH dehydrogenase (ubiquinone) 1 subunit C1 [K03967]
- Ndufc1 (124994343): NADH dehydrogenase (ubiquinone) 1 subunit C1 [K03967]
- Ndufc2 (124960623): NADH dehydrogenase (ubiquinone) 1 subunit C2 [K03968]
- Adrb3 (124983300): adrenergic receptor beta-3 [K04143]
- Cnr1 (124989098): cannabinoid receptor 1 [K04277]
- Prkaca (124969119): cAMP-dependent protein kinase catalytic subunit alpha isoform X1 [K04345; EC 2.7.11.11]
- Prkacb (124985819): cAMP-dependent protein kinase catalytic subunit beta isoform X1 [K04345; EC 2.7.11.11]
- Fgfr1 (124983698): fibroblast growth factor receptor 1 isoform X1 [K04362; EC 2.7.10.1]
- Grb2 (124980188): growth factor receptor-bound protein 2 [K04364]
- Rps6ka6 (124971903): ribosomal protein S6 kinase alpha-6 isoform X1 [K04373; EC 2.7.11.1]
- Rps6ka3 (124972555): ribosomal protein S6 kinase alpha-3 isoform X1 [K04373; EC 2.7.11.1]
- Rps6ka1 (124985017): ribosomal protein S6 kinase alpha-1 isoform X1 [K04373; EC 2.7.11.1]
- Rps6ka2 (124988357): ribosomal protein S6 kinase alpha-2 isoform X1 [K04373; EC 2.7.11.1]
- Map3k5 (124988565): mitogen-activated protein kinase kinase kinase 5 isoform X1 [K04426; EC 2.7.11.25]
- Map2k3 (124980599): dual specificity mitogen-activated protein kinase kinase 3 [K04432; EC 2.7.12.2]
- 124978202: mitogen-activated protein kinase 14-like isoform X1 [K04441; EC 2.7.11.24]
- Mapk12 (124982485): mitogen-activated protein kinase 12 isoform X1 [K04441; EC 2.7.11.24]
- Mapk11 (124982486): LOW QUALITY PROTEIN: mitogen-activated protein kinase 11-like [K04441; EC 2.7.11.24]
- Mapk14 (124988515): mitogen-activated protein kinase 14 isoform X1 [K04441; EC 2.7.11.24]
- Mapk13 (124989076): mitogen-activated protein kinase 13 [K04441; EC 2.7.11.24]
- Atf2 (124979831): cyclic AMP-dependent transcription factor ATF-2 [K04450]
- Gnas (124975134): guanine nucleotide-binding protein G(s) subunit alpha isoforms XLas isoform X1 [K04632]
- 124978161: neuroendocrine secretory protein 55 [K04632]
- Rps6kb2 (124958805): ribosomal protein S6 kinase beta-2 isoform X1 [K04688; EC 2.7.11.1]
- Rps6kb1 (124978930): ribosomal protein S6 kinase beta-1 isoform X1 [K04688; EC 2.7.11.1]
- Gcg (124980966): LOW QUALITY PROTEIN: pro-glucagon-like [K05259]
- 124958454: actin, muscle-like [K05692]
- Actb (124969779): actin, cytoplasmic 1 [K05692]
- 124971792: actin, cytoplasmic 1-like [K05692]
- 124976675: actin, cytoplasmic 2-like [K05692]
- Actg1 (124979796): actin, cytoplasmic 2 [K05692]
- 124982432: actin, cytoplasmic 1-like [K05692]
- 124984855: actin, cytoplasmic 1-like [K05692]
- Creb1 (124979032): cyclic AMP-responsive element-binding protein 1 [K05870]
- Lipe (124966648): hormone-sensitive lipase isoform X1 [K07188; EC 3.1.1.79]
- Prkaa2 (124983683): 5'-AMP-activated protein kinase catalytic subunit alpha-2 isoform X1 [K07198; EC 2.7.11.31]
- Prkaa1 (124987007): 5'-AMP-activated protein kinase catalytic subunit alpha-1 isoform X1 [K07198; EC 2.7.11.31]
- Prkab2 (124960770): 5'-AMP-activated protein kinase, regulatory beta subunit [K07199]
- Prkab1 (124990233): 5'-AMP-activated protein kinase, regulatory beta subunit [K07199]
- Prkag3 (124980693): 5'-AMP-activated protein kinase, regulatory gamma subunit [K07200]
- Prkag1 (124983681): 5'-AMP-activated protein kinase, regulatory gamma subunit [K07200]
- Prkag2 (124990239): 5'-AMP-activated protein kinase, regulatory gamma subunit [K07200]
- Ppargc1a (124994408): alpha peroxisome proliferator-activated receptor gamma coactivator 1-alpha [K07202]
- Mtor (124979992): serine/threonine-protein kinase mTOR [K07203; EC 2.7.11.1]
- Rptor (124979635): LOW QUALITY PROTEIN: regulatory-associated protein of mTOR-like [K07204]
- Tsc1 (124964393): tuberous sclerosis 1 [K07206]
- Tsc2 (124970035): tuberin isoform X1 [K07207]
- Rheb (124990711): Ras homolog enriched in brain [K07208]
- Prkg1 (124984630): cGMP-dependent protein kinase 1 isoform X1 [K07376; EC 2.7.11.12]
- Kras (124982118): GTPase KRas isoform X1 [K07827]
- 124991017: GTPase KRas-like [K07827]
- Nras (124962389): GTPase NRas [K07828]
- Adcy1 (124990345): adenylate cyclase type 1 [K08041; EC 4.6.1.1]
- Adcy2 (124987010): adenylate cyclase type 2 [K08042; EC 4.6.1.1]
- Adcy3 (124962927): adenylate cyclase type 3 isoform X1 [K08043; EC 4.6.1.1]
- Adcy4 (124978229): LOW QUALITY PROTEIN: adenylate cyclase type 4-like [K08044; EC 4.6.1.1]
- Adcy5 (124992559): adenylate cyclase type 5 isoform X1 [K08045; EC 4.6.1.1]
- Adcy6 (124983776): adenylate cyclase type 6 [K08046; EC 4.6.1.1]
- Adcy7 (124966834): adenylate cyclase type 7 isoform X1 [K08047; EC 4.6.1.1]
- Adcy8 (124965096): adenylate cyclase type 8 isoform X1 [K08048; EC 4.6.1.1]
- Adcy9 (124970113): LOW QUALITY PROTEIN: adenylate cyclase type 9-like [K08049; EC 4.6.1.1]
- Mlst8 (124970271): target of rapamycin complex subunit LST8 isoform X1 [K08266]
- Pparg (124971234): peroxisome proliferator-activated receptor gamma [K08530]
- Cpt1a (124958962): carnitine O-palmitoyltransferase 1, liver isoform [K08765; EC 2.3.1.21]
- Cpt2 (124963347): carnitine O-palmitoyltransferase 2, mitochondrial [K08766; EC 2.3.1.21]
- Plin1 (124972095): perilipin-1 [K08768]
- Ucp1 (124994898): solute carrier family 25 (mitochondrial uncoupling protein), member 7 [K08769]
- Ndufaf3 (124993121): NADH dehydrogenase [ubiquinone] 1 alpha subcomplex assembly factor 3 [K09008]
- Creb5 (124991182): cyclic AMP-responsive element-binding protein 5 [K09047]
- Creb3l1 (124958938): cyclic AMP-responsive element-binding protein 3 [K09048]
- Creb3 (124964377): cyclic AMP-responsive element-binding protein 3 [K09048]
- Creb3l3 (124969564): cyclic AMP-responsive element-binding protein 3 [K09048]
- Creb3l4 (124984689): cyclic AMP-responsive element-binding protein 3 [K09048]
- Creb3l2 (124991113): cyclic AMP-responsive element-binding protein 3 [K09048]
- Adcy10 (124961065): adenylate cyclase type 10 [K11265; EC 4.6.1.1]
- 124989568: adenylate cyclase type 10-like isoform X1 [K11265; EC 4.6.1.1]
- Actl6a (124992888): actin-like protein 6A isoform X1 [K11340]
- Ndufb11 (124971919): NADH dehydrogenase (ubiquinone) 1 beta subcomplex subunit 11 [K11351]
- Ndufa12 (124983083): NADH dehydrogenase (ubiquinone) 1 alpha subcomplex subunit 12 [K11352]
- Ndufa13 (124967816): NADH dehydrogenase (ubiquinone) 1 alpha subcomplex subunit 13 [K11353]
- Sirt6 (124969569): NAD-dependent protein deacetylase sirtuin-6 isoform X1 [K11416; EC 2.3.1.286]
- Kdm1a (124990146): LOW QUALITY PROTEIN: lysine-specific histone demethylase 1A-like [K11450; EC 1.14.99.66]
- Smarca2 (124964614): probable global transcription activator SNF2L2 isoform X1 [K11647; EC 5.6.2.-]
- Smarca4 (124967856): LOW QUALITY PROTEIN: transcription activator BRG1-like [K11647; EC 5.6.2.-]
- Smarcb1 (124990619): SWI/SNF-related matrix-associated actin-dependent regulator of chromatin subfamily B member 1 isoform X1 [K11648]
- Smarcc1 (124969407): SWI\/SNF complex subunit SMARCC1 isoform X1 [K11649]
- Smarcc2 (124981955): SWI\/SNF complex subunit SMARCC2 isoform X1 [K11649]
- Smarcd2 (124979789): SWI\/SNF-related matrix-associated actin-dependent regulator of chromatin subfamily D member 2 isoform X1 [K11650]
- Smarcd1 (124982024): LOW QUALITY PROTEIN: SWI\/SNF-related matrix-associated actin-dependent regulator of chromatin subfamily D member 1-like [K11650]
- Smarcd3 (124991124): SWI\/SNF-related matrix-associated actin-dependent regulator of chromatin subfamily D member 3 isoform X1 [K11650]
- Smarce1 (124980593): SWI\/SNF-related matrix-associated actin-dependent regulator of chromatin subfamily E member 1 isoform X1 [K11651]
- Actl6b (124969985): actin-like protein 6B isoform X1 [K11652]
- Arid1a (124982510): AT-rich interactive domain-containing protein 1A isoform X1 [K11653]
- Arid1b (124987963): AT-rich interactive domain-containing protein 1B isoform X1 [K11653]
- Npr1 (124961045): atrial natriuretic peptide receptor 1 isoform X1 [K12323; EC 4.6.1.2]
- Nppa (124963564): natriuretic peptides A-like [K12334]
- Nppb (124966619): natriuretic peptide B [K12335]
- Frs2 (124982634): fibroblast growth factor receptor substrate 2 [K12461]
- Slc25a20 (124992664): solute carrier family 25 (mitochondrial carnitine/acylcarnitine transporter), member 20 [K15109]
- Kdm3a (124962795): lysine-specific demethylase 3A isoform X1 [K15601; EC 1.14.11.65]
- Kdm3b (124986659): lysine-specific demethylase 3B isoform X1 [K15601; EC 1.14.11.65]
- Akt1s1 (124967127): proline-rich AKT1 substrate 1 isoform X1 [K16184]
- 124966934: bone morphogenetic protein 8 [K16622]
- Bmp8b (124988816): bone morphogenetic protein 8 [K16622]
- Pnpla2 (124960604): patatin-like phospholipase domain-containing protein 2 [K16816; EC 3.1.1.3]
- 124994877: mitochondrial inner membrane protein COX18 [K17797]
- Ndufaf1 (124976050): NADH dehydrogenase [ubiquinone] 1 alpha subcomplex assembly factor 1 [K18159]
- Ndufaf2 (124986628): NADH dehydrogenase [ubiquinone] 1 alpha subcomplex assembly factor 2 [K18160]
- Ndufaf4 (124988593): NADH dehydrogenase [ubiquinone] 1 alpha subcomplex assembly factor 4 [K18161]
- Ndufaf5 (124976020): NADH dehydrogenase [ubiquinone] 1 alpha subcomplex assembly factor 5 [K18162; EC 2.1.1.-]
- Ndufaf6 (124990224): NADH dehydrogenase [ubiquinone] 1 alpha subcomplex assembly factor 6 [K18163]
- Ndufaf7 (124962989): NADH dehydrogenase [ubiquinone] 1 alpha subcomplex assembly factor 7 [K18164]
- 124990713: cytochrome c oxidase assembly factor 1 [K18173]
- 124979192: cytochrome c oxidase assembly factor 3, animal type [K18175]
- 124959950: cytochrome c oxidase assembly factor 4 [K18177]
- 124988463: cytochrome c oxidase assembly factor 7 [K18180]
- 124977440: cytochrome c oxidase assembly protein subunit 16 [K18182]
- 124970818: cytochrome c oxidase assembly protein subunit 19 [K18183]
- 124962002: cytochrome c oxidase assembly protein subunit 20 [K18184]
- Cpt1b (124983218): carnitine O-palmitoyltransferase 1, muscle isoform isoform X1 [K19523; EC 2.3.1.21]
- Cpt1c (124967617): carnitine O-palmitoyltransferase 1, brain isoform isoform X1 [K19524; EC 2.3.1.21]
- Dpf1 (124966850): zinc finger protein neuro-d4 isoform X1 [K22198]
- Dpf3 (124976172): zinc finger protein DPF3 [K22198]
- Klb (124994932): beta-klotho [K22404]
- Prdm16 (124977451): histone-lysine N-methyltransferase PRDM16 isoform X1 [K22410; EC 2.1.1.367]
- Znf516 (124965554): zinc finger protein 516 [K22411]
- Fgf21 (124966645): fibroblast growth factor 21 [K22429]
- Ndufaf8 (124979622): NADH dehydrogenase [ubiquinone] 1 alpha subcomplex assembly factor 8 [K24726]

Name of this pathway: Thermogenesis - Sciurus carolinensis (gray squirrel)
KEGG pathway ncar04714
Class: Organismal Systems > Environmental adaptation

Thermogenesis is essential for warm-blooded animals, ensuring normal cellular and physiological function under conditions of environmental challenge. Thermogenesis in brown and beige adipose tissue is mainly controlled by norepinephrine, which is released from sympathetic nervous system in response to cold or dietary stimuli. The mitochondrial uncoupling protein 1 (UCP1) is responsible for the process whereby chemical energy is converted into heat in these adipocytes. Activation of these adipocytes leads to an increase in calorie consumption and is expected to improve overweight conditions, providing a potential strategy for treating obesity and its related metabolic disorders.
